Arachidonic acid metabolism in Gleimia hominis
Subsystem of 595468.4 (emmamglass/ProbioticsAndWomensHealth), a genome-scale metabolic model of Gleimia hominis. It holds 4 reactions and 1 gene.
The model file names no subsystems; reactions are grouped by the subsystem or pathway that their identifiers have in BiGG, VMH, KEGG or MetaCyc, so a group may be only a fragment of its pathway.
Identifiers like tbh:Tbon_07320 are KEGG genes, often of other species, which seem to stand in for this genome's matching genes.

reaction | equation | compartment | EC | gene rule | PMID
rxn04914_c: 5,6-EET hydrolase | 5,6-DHET -> 5,6-EET + H2O | cytosol | 3.3.2.10 | tbh:Tbon_07320 | -
rxn04912_c: 11,12-EET hydrolase | 11,12-DHET -> 11,12-EET + H2O | cytosol | 3.3.2.10 | tbh:Tbon_07320 | -
rxn04913_c: 8,9-EET hydrolase | 8,9-DHET -> 8,9-EET + H2O | cytosol | 3.3.2.10 | tbh:Tbon_07320 | -
rxn04911_c: 14,15-EET hydrolase | 14,15-DHET -> 14,15-EET + H2O | cytosol | 3.3.2.10 | tbh:Tbon_07320 | -